Lipid metabolism > phytosterol biosynthesis > phytosterol glycosylation
Asparagus officinalis, MapMan bin assignment (PLAZA 5.0)

Identifier: 5.5.3
Parent bin: Lipid metabolism > phytosterol biosynthesis
Child terms with annotated genes: Lipid metabolism > phytosterol biosynthesis > phytosterol glycosylation > UDP-glucose:sterol glucosyltransferase (3)

Lipid metabolism > phytosterol biosynthesis > phytosterol glycosylation > UDP-glucose:sterol glucosyltransferase (3):
- evm.TU.AsparagusV1_04.318.V1.1
- evm.TU.AsparagusV1_04.386.V1.1
- evm.TU.AsparagusV1_10.1805.V1.1
